Lipopolysaccharide biosynthesis in Rodentibacter mrazii

Class: Bacterial outer membrane biogenesis. Proteins placed by automatic annotation (unreviewed entries).

Member: 3-deoxy-8-phosphooctulonate synthase (EC 2.5.1.55). Genes: kdsA (BKK47_04410, A0A1V3IH42)
  D-arabinose 5-phosphate + phosphoenolpyruvate + H2O = 3-deoxy-alpha-D-manno-2-octulosonate-8-phosphate + phosphate [RHEA:14053]
Member: Kdo2-lipid IVA acyltransferase (EC 2.3.1.241). Genes: lpxL (BKK47_10560, A0A1V3IDF2)
  an alpha-Kdo-(2->4)-alpha-Kdo-(2->6)-lipid IVA + a fatty acyl-[ACP] = an alpha-Kdo-(2->4)-alpha-Kdo-(2->6)-(acyl)-lipid IVA + holo-[ACP] [RHEA:69396]
